Pathway: Monobactam biosynthesis - Aliiroseovarius crassostreae
KEGG pathway acro00261
Organism: Aliiroseovarius crassostreae (Prokaryotes > Bacteria > Alphaproteobacteria > Aliiroseovarius)
Derived from the reference map by orthology, which does not show that the pathway is active here.
Class: Metabolism > Biosynthesis of other secondary metabolites

Reactions
L-Aspartate => 4-Phospho-L-aspartate. ATP + L-Aspartate <=> ADP + 4-Phospho-L-aspartate (R00480, EC 2.7.2.4). Catalysed by aspartate kinase: K3J57_09520, K3J57_13415.
Sulfate => Adenylyl sulfate. ATP + Sulfate <=> Diphosphate + Adenylyl sulfate (R00529, EC 2.7.7.4). Catalysed by sulfate adenylyltransferase: K3J57_03410.
Pyruvate + L-Aspartate 4-semialdehyde => (2S,4S)-4-Hydroxy-2,3,4,5-tetrahydrodipicolinate. L-Aspartate 4-semialdehyde + Pyruvate <=> (2S,4S)-4-Hydroxy-2,3,4,5-tetrahydrodipicolinate + H2O (R10147, EC 4.3.3.7). Catalysed by 4-hydroxy-tetrahydrodipicolinate synthase: dapA (K3J57_00735).
(2S,4S)-4-Hydroxy-2,3,4,5-tetrahydrodipicolinate => 2,3,4,5-Tetrahydrodipicolinate. 2,3,4,5-Tetrahydrodipicolinate + NAD+ + H2O <=> (2S,4S)-4-Hydroxy-2,3,4,5-tetrahydrodipicolinate + NADH + H+ (R04198, EC 1.17.1.8). Catalysed by 4-hydroxy-tetrahydrodipicolinate reductase: dapB (K3J57_12385).
(2S,4S)-4-Hydroxy-2,3,4,5-tetrahydrodipicolinate => 2,3,4,5-Tetrahydrodipicolinate. 2,3,4,5-Tetrahydrodipicolinate + NADP+ + H2O <=> (2S,4S)-4-Hydroxy-2,3,4,5-tetrahydrodipicolinate + NADPH + H+ (R04199, EC 1.17.1.8). Catalysed by 4-hydroxy-tetrahydrodipicolinate reductase: dapB.

Other genes on the map
K3J57_11680: aspartate-semialdehyde dehydrogenase [K00133; EC 1.2.1.11]
